# Methane metabolism - Latilactobacillus graminis
KEGG pathway lgm00680
Organism: Latilactobacillus graminis (Prokaryotes > Bacteria > Bacilli > Latilactobacillus)
The steps and any description are KEGG's general ones. This genome's genes are matched to them by orthology.
Class: Metabolism > Energy metabolism

Formaldehyde assimilation, ribulose monophosphate pathway (module M00345, partly present)
1) D-Ribulose 5-phosphate + Formaldehyde => D-arabino-Hex-3-ulose 6-phosphate. Reaction R05338. No gene is listed for this step.
2) D-arabino-Hex-3-ulose 6-phosphate => D-Fructose 6-phosphate. Reaction R05339. No gene is listed for this step.
3) D-Fructose 6-phosphate => D-Fructose 1,6-bisphosphate. ATP + D-Fructose 6-phosphate <=> ADP + D-Fructose 1,6-bisphosphate (R00756, EC 2.7.1.11). Catalysed by 6-phosphofructokinase 1: pfkA (LG542_05320).
4) D-Fructose 1,6-bisphosphate <=> D-Glyceraldehyde 3-phosphate. D-Fructose 1,6-bisphosphate <=> Glycerone phosphate + D-Glyceraldehyde 3-phosphate (R01068, EC 4.1.2.13). Catalysed by fructose-bisphosphate aldolase, class II: fba (LG542_02390).

Further reactions
  Glycine => L-Serine. 5,10-Methylenetetrahydrofolate + Glycine + H2O <=> Tetrahydrofolate + L-Serine (R00945, EC 2.1.2.1). Catalysed by glycine hydroxymethyltransferase: LG542_04080.
  2-Phospho-D-glycerate <=> Phosphoenolpyruvate. 2-Phospho-D-glycerate <=> Phosphoenolpyruvate + H2O (R00658, EC 4.2.1.11). Catalysed by enolase 1/2/3: LG542_06490.
  Acetate <=> Acetyl phosphate. ATP + Acetate <=> ADP + Acetyl phosphate (R00315, EC 2.7.2.1). Catalysed by acetate kinase: LG542_00705, LG542_01540, LG542_08195.
  Acetyl phosphate <=> Acetyl-CoA. Acetyl-CoA + Orthophosphate <=> CoA + Acetyl phosphate (R00230, EC 2.3.1.8). Catalysed by phosphate acetyltransferase: pta (LG542_03190).
  L-Serine => 5,10-Methylenetetrahydromethanopterin. L-Serine + 5,6,7,8-Tetrahydromethanopterin <=> 5,10-Methylenetetrahydromethanopterin + Glycine + H2O (R09099, EC 2.1.2.1). Catalysed by glycine hydroxymethyltransferase: LG542_04080.
  2-Phospho-D-glycerate <=> 3-Phospho-D-glycerate (R01518, EC 5.4.2.11). Catalysed by 2,3-bisphosphoglycerate-dependent phosphoglycerate mutase: LG542_08155, LG542_08725.
